Oxidative phosphorylation in Thalassotalea mangrovi

Class: Energy metabolism. Proteins placed by automatic annotation (unreviewed entries).

Member: cytochrome-c oxidase (EC 7.1.1.9). Genes: ctaD (E8M12_08070, A0A4U1B5G8), ccoN (E8M12_06145, A0A4V5NW84)
  4 Fe(II)-[cytochrome c] + O2 + 8 H(+)(in) = 4 Fe(III)-[cytochrome c] + 2 H2O + 4 H(+)(out) [RHEA:11436]
Other members. Genes: ccoP (E8M12_06160, A0A4U1B6M5)
